D-ribose degradation in Exophiala xenobiotica

Class: Carbohydrate metabolism. Proteins placed by automatic annotation (unreviewed entries).

Sub-pathway: D-ribose 5-phosphate from beta-D-ribopyranose
Step 2 of 2: ribokinase (EC 2.7.1.15). Genes: PV05_06568 (A0A0D2BNM9)
  D-ribose + ATP = D-ribose 5-phosphate + ADP + H(+) [RHEA:13697]
